# Cell cycle organisation > cytokinesis > cell-plate formation > phragmoplastin (DRP1)

Organism: Olea europaea
Source: MapMan bin assignment (PLAZA 5.0)

Genes assigned to this bin (7):
Oeu008698.1, Oeu062639.1, Oeu037406.1, Oeu012017.1, Oeu007889.1, Oeu004947.1, Oeu039346.1

Identifier: 13.4.2.6
Parent bin: Cell cycle organisation > cytokinesis > cell-plate formation
